Menaquinone biosynthesis in Lonsdalea quercina

Class: Quinol/quinone metabolism. Proteins placed by automatic annotation (unreviewed entries).

Sub-pathway: menaquinol from 1,4-dihydroxy-2-naphthoate
Step 1 of 2: 1,4-dihydroxy-2-naphthoate polyprenyltransferase (EC 2.5.1.74). Genes: menA (SAMN02982996_02785, A0A1H4ETQ0)
  an all-trans-polyprenyl diphosphate + 1,4-dihydroxy-2-naphthoate + H(+) = a 2-demethylmenaquinol + CO2 + diphosphate [RHEA:26478]
Step 2 of 2: demethylmenaquinone methyltransferase (EC 2.1.1.163); 2-methoxy-6-polyprenyl-1,4-benzoquinol methylase (EC 2.1.1.201). Genes: ubiE (SAMN02982996_02136, A0A1H4CVU5)
  a 2-demethylmenaquinol + S-adenosyl-L-methionine = a menaquinol + S-adenosyl-L-homocysteine + H(+) [RHEA:42640]
  a 2-methoxy-6-(all-trans-polyprenyl)benzene-1,4-diol + S-adenosyl-L-methionine = a 5-methoxy-2-methyl-3-(all-trans-polyprenyl)benzene-1,4-diol + S-adenosyl-L-homocysteine + H(+) [RHEA:28286]

Not placed at a step:
Member: o-succinylbenzoate synthase (EC 4.2.1.113). Genes: menC (SAMN02982996_00330, A0A1H3W495)
  (1R,6R)-6-hydroxy-2-succinyl-cyclohexa-2,4-diene-1-carboxylate = 2-succinylbenzoate + H2O [RHEA:10196]
Member: isochorismate synthase (EC 5.4.4.2). Genes: menF (SAMN02982996_00334, A0A1H3W4M9)
  chorismate = isochorismate [RHEA:18985]
Member: 2-succinyl-5-enolpyruvyl-6-hydroxy-3-cyclohexene-1-carboxylic-acid synthase (EC 2.2.1.9). Genes: menD (SAMN02982996_00333, A0A1H3W6S9)
  isochorismate + 2-oxoglutarate + H(+) = 5-enolpyruvoyl-6-hydroxy-2-succinyl-cyclohex-3-ene-1-carboxylate + CO2 [RHEA:25593]
Member: 2-succinyl-6-hydroxy-2,4-cyclohexadiene-1-carboxylate synthase (EC 4.2.99.20). Genes: menH (SAMN02982996_00332, A0A1H3W4H2)
  5-enolpyruvoyl-6-hydroxy-2-succinyl-cyclohex-3-ene-1-carboxylate = (1R,6R)-6-hydroxy-2-succinyl-cyclohexa-2,4-diene-1-carboxylate + pyruvate [RHEA:25597]
Member: 1,4-dihydroxy-2-naphthoyl-CoA synthase (EC 4.1.3.36). Genes: menB (SAMN02982996_00331, A0A1H3W4Z6)
  2-succinylbenzoyl-CoA + H(+) = 1,4-dihydroxy-2-naphthoyl-CoA + H2O [RHEA:26562]
